glycine betaine biosynthesis III (plants)

Organism: Zea mays Ki11
Source: MaizeGDB_E2P2_Ki11 E2P2 pathway table (computationally predicted pathway/genome database)

Reaction steps:
1. choline + dioxygen + 2 reduced ferredoxin [iron-sulfur] cluster + 2 H+ => betaine aldehyde hydrate + H2O + 2 oxidized ferredoxin [iron-sulfur] cluster (EC 1.14.15.7; RXN1F-357)
   enzyme: choline monooxygenase, encoded by Zm00030ab273620
2. betaine aldehyde hydrate <=> betaine aldehyde + H2O (RXN-6268; spontaneous)
3. betaine aldehyde + NAD+ + H2O => 2 H+ + glycine betaine + NADH (EC 1.2.1.8; BADH-RXN)
   enzyme: betaine-aldehyde dehydrogenase, encoded by Zm00030ab041920, Zm00030ab129990, Zm00030ab179500, Zm00030ab196220, Zm00030ab316390, Zm00030ab428640

Genes (7): Zm00030ab273620, Zm00030ab041920, Zm00030ab129990, Zm00030ab179500, Zm00030ab196220, Zm00030ab316390, Zm00030ab428640

Identifier: PWY1F-353
Synonyms: glycine betaine biosynthesis
Pathway class: Betaine Biosynthesis
Linked pathways: choline -> choline biosynthesis I
Evidence in the reference record: computational

Summary (from the reference record of this pathway):
General background Glycine betaine (N,N,N-trimethylglycine) is a very efficient osmolyte found in a wide range of bacteria and plants, where it is accumulated at high cytoplasmic concentrations in response to osmotic stress, to act as an osmoprotectant. In addition to its osmoprotectant activity, glycine betaine is also a potent protectant against mutagenic compounds [PMID 12730887, 15802867] and radiation-induced damage [PMID 12841603]. Glycine betaine can either be taken up directly from the environment, or synthesized. A common biosynthesis pathway for glycine betaine is from choline, utilizing a two-step pathway with betaine aldehyde as intermediate. This pathway is conserved in bacteria and plants, but shows divergence in the enzymes involved. Gram-negative bacteria, Gram-positive bacteria and higher plants all use a betaine aldehyde dehydrogenase (EC 1.2.1.8) to catalyze the conversion of betaine aldehyde to glycine betaine. The choline-to-betaine aldehyde reaction, however, is divergent: Gram-negative bacteria such as E. coli, Pseudomonas aeruginosa, and Synorhizobium meliloti utilize a choline dehydrogenase (EC 1.1.99.1) (see glycine betaine biosynthesis I (Gram-negative bacteria)), Gram-positive bacteria, such as Bacillus subtilis, use an alcohol dehydrogenase (EC 1.1.1.1) (see glycine betaine biosynthesis II (Gram-positive bacteria)), while high plants use a choline monooxygenase (EC 1.14.15.7) (this pathway). Certain Gram-positive bacteria, such as Arthrobacter pascens and Arthrobacter globiformis, as well as the fungus Cylindrocarpon didymun, use yet another enzyme to catalyze this conversion: they use a soluble choline oxidase that catalyzes both steps (see choline degradation II). There exists at least one more variation for the synthesis of glycine betaine, which is found in several halotolerant bacteria. The pathway was found in Halorhodospira halochloris (previously known as Ectothiorhodospira halochloris) and several other organisms, which synthesize glycine betaine from glycine through a series of methylation reactions [PMID 10896953] (see glycine betaine biosynthesis IV (from glycine)). However, since methylation reactions are among the most energy-consuming processes in nature (the regeneration of one active methyl group of S-adenosylmethionine costs the cell 12 ATP equivalents), it is not surprising that this pathway is less common. About this pathway Glycine betain biosynthesis in plants differs from that in bacteria and animal. Plants convert choline to betaine aldehyde by the activity of choline monooxygenase, a Rieske type iron-sulfur-containing enzyme, whereas bacteria and animals catalyze this reaction utilizing either choline dehydrogenase or choline oxidase. The two enzymes of this pathway have been characterized in plants including spinach and sugar beet. Arabidopsis is generally considered a non-glycine betaine accumulating plant [PMID 12192001], yet data suggests the endogenous glycine betaine level can be induced by cold acclimation and water stress [PMID 11378169].
